Pathway: ABC transporters - Pseudocolwellia antarctica HL-MZ7
KEGG pathway panv02010
Organism: Pseudocolwellia antarctica HL-MZ7 (Prokaryotes > Bacteria > other Gammaproteobacteria > Alteromonadales)
Projected from a reference pathway through KEGG orthologs, so not all of it need apply to this organism.
Only part of this genome's gene assignments is listed here.
Class: Environmental Information Processing > Membrane transport

Interactions and regulation (reference wiring, genes placed by orthology)
Key: -> activation, -| inhibition, => induced expression, =| repressed expression, --- binding, -+- dissociation, ..> indirect effect, -/- lost interaction, ... state change.
Phospholipid is linked to mlaF (relation type not given)

Genes
mlaF (ACPUVN_18505): phospholipid/cholesterol/gamma-HCH transport system ATP-binding protein [K02065]
